A KEGG organism pathway
Organism: Acetobacter sp. JWB (Prokaryotes > Bacteria > Alphaproteobacteria > Acetobacter)
Derived from the reference map by orthology, which does not show that the pathway is active here.

[Genes]
* DS739_11410: arginase family protein [K01476; EC 3.5.3.1]
* DS739_12240: type III PLP-dependent enzyme [K01581; EC 4.1.1.17]
* petA (DS739_09285): ubiquinol-cytochrome c reductase iron-sulfur subunit [K00411; EC 7.1.1.8]

The pathway described above: Efferocytosis - Acetobacter sp. JWB
KEGG pathway acet04148
Class: Cellular Processes > Transport and catabolism
